# Fructose and mannose metabolism - Pseudomonas wadenswilerensis B21-022
KEGG pathway pwd00051
Organism: Pseudomonas wadenswilerensis B21-022
Projected from a reference pathway through KEGG orthologs, so not all of it need apply to this organism.
Only part of this genome's gene assignments is listed here.
Class: Metabolism > Carbohydrate metabolism

Reactions:
D-Glyceraldehyde 3-phosphate <=> Glycerone phosphate (R01015, EC 5.3.1.1). Catalysed by triosephosphate isomerase (TIM): tpiA (LOY45_22920).
